Organism: Pararhizobium antarcticum. Proteins placed by automatic annotation (unreviewed entries).

Sub-pathway: 2-oxobutanoate from L-threonine
Step 1 of 1: threonine ammonia-lyase (EC 4.3.1.19). Genes: ilvA (AX760_11195, A0A657LXP5)
  L-threonine = 2-oxobutanoate + NH4(+) [RHEA:22108]

Sub-pathway: 2-oxobutanoate from pyruvate
Step 1 of 3: (R)-citramalate synthase (EC 2.3.3.21). Genes: AX760_21965 (A0A657LNK4)
  pyruvate + acetyl-CoA + H2O = (3R)-citramalate + CoA + H(+) [RHEA:19045]

Sub-pathway: L-isoleucine from 2-oxobutanoate
Step 1 of 4: acetolactate synthase (EC 2.2.1.6). Genes: AX760_18470 (A0A657LSL6), AX760_18475 (A0A657LT02)
  2 pyruvate + H(+) = (2S)-2-acetolactate + CO2 [RHEA:25249]
Step 2 of 4: ketol-acid reductoisomerase (NADP(+)) (EC 1.1.1.86); ketol-acid reductoisomerase [NAD(P)(+)] (EC 1.1.1.383). Genes: ilvC (AX760_18580, A0A657LRD4)
  (2R)-2,3-dihydroxy-3-methylbutanoate + NADP(+) = (2S)-2-acetolactate + NADPH + H(+) [RHEA:22068]
  (2R,3R)-2,3-dihydroxy-3-methylpentanoate + NADP(+) = (S)-2-ethyl-2-hydroxy-3-oxobutanoate + NADPH + H(+) [RHEA:13493]
Step 3 of 4: dihydroxy-acid dehydratase (EC 4.2.1.9). Genes: ilvD (AX760_00065, A0A657LY39)
  (2R)-2,3-dihydroxy-3-methylbutanoate = 3-methyl-2-oxobutanoate + H2O [RHEA:24809]
  (2R,3R)-2,3-dihydroxy-3-methylpentanoate = (S)-3-methyl-2-oxopentanoate + H2O [RHEA:27694]

Pathway: L-isoleucine biosynthesis (amino-acid biosynthesis) in Pararhizobium antarcticum.
